Organism: Brassica rapa
Source: MapMan bin assignment (PLAZA 5.0)

Genes assigned to this bin (6):
BraA09t39799Z, BraA03t13788Z, BraA09t36061Z, BraA02t09076Z, BraA02t08699Z, BraA06t26869Z

MapMan bin: Cytoskeleton organisation > microtubular network > Kinesin microtubule-based motor protein activities > motor protein (Kinesin-4)
Identifier: 20.1.3.3
Parent bin: Cytoskeleton organisation > microtubular network > Kinesin microtubule-based motor protein activities
